Phenylalanine degradation III

Organism: Oryza longistaminata
Source: Plant Reactome R-OLO-1119267; GO: L-phenylalanine catabolic process (GO:0006559)

Inferred computationally, by protein orthology, from the curated rice pathway; names of forms and residue numbers follow that pathway's proteins.

Parent pathway: Amino acid catabolism

Steps, following the curated links (steps without a link are placed after those that make their inputs):

Reaction 1: Conversion of L-Phe into phenylpyruvate utilizing 2-oxo-glutarate
L-Phe + 2OG => L-Glu + phenylpyruvate
Takes place in: cytosol
Where:
  L-Phe = L-phenylalanine zwitterion
  2OG = 2-oxoglutarate(2-)
  L-Glu = L-glutamate(1-)
  phenylpyruvate = keto-phenylpyruvic acid

Reaction 2: Conversion of cytosolic phenylpyruvate into phenylacetaldehyde
phenylpyruvate => CO2 + Phenylacetaldehyde
Takes place in: cytosol
Enzyme or catalyst: PDC, phenylpyruvate decarboxylase activity (EC 4.1.1.43)
Where:
  PDC = any of KN543917.1_FG001, KN538721.1_FG003
Follows, from another pathway: aromatic amino acid transferase (in Phenylalanine biosynthesis I)
Leads to: step 3

Reaction 3: Conversion of cytosolic phenylacetaldehyde into phenylethanol
Phenylacetaldehyde + NADH => NAD+ + 2-phenylethanol
Takes place in: cytosol
Enzyme or catalyst: ADH, alcohol dehydrogenase (NAD+) activity (EC 1.1.1.1)
Where:
  ADH = any of KN539448.1_FG007, KN541169.1_FG003

Participating genes (4): KN538721.1_FG003, KN539448.1_FG007, KN541169.1_FG003, KN543917.1_FG001